One subsystem of AGORA2 Bacteroides xylanisolvens ERR2221139, a genome-scale metabolic model of Bacteroides xylanisolvens ERR2221139, version 2.01: 15 reactions and 17 genes.

- S-Adenosyl-L-homocysteine + H2O <-> Adenosine + L-homocysteine in the cytosol. Adenosylhomocysteinase (EC 3.3.1.1), encoded by ERR2221139.contigs.RAST.CDS.3426. MetaNetX MNXR578.
- O-Acetyl-L-homoserine + Reduced thioredoxin + thiosulfate(2-) <-> Acetate + H+ + L-homocysteine + Sulfite + Oxidized thioredoxin in the cytosol. O-Acetyl-L-homoserine acetate-lyase (EC 2.5.1.49), encoded by ERR2221139.contigs.RAST.CDS.585 or ERR2221139.contigs.RAST.CDS.147. MetaNetX MNXR93985.
- O-Acetyl-L-serine + Reduced thioredoxin + thiosulfate(2-) <-> Acetate + L-cysteine + H+ + Sulfite + Oxidized thioredoxin in the cytosol. cysteine synthase (Thiosulfate) (EC 2.5.1.47), encoded by ERR2221139.contigs.RAST.CDS.26 or ERR2221139.contigs.RAST.CDS.4619. MetaNetX MNXR82091.
- L-cysteine + H2O -> Hydrogen sulfide + Ammonium + Pyruvate in the cytosol. Cysteine Desulfhydrase (EC 4.4.1.1), encoded by ERR2221139.contigs.RAST.CDS.1619 or ERR2221139.contigs.RAST.CDS.2747. MetaNetX MNXR82085.
- O-Acetyl-L-homoserine + Hydrogen sulfide -> Acetate + H+ + L-homocysteine in the cytosol. O-acetylhomoserine (thiol)-lyase (EC 2.5.1.49), encoded by ERR2221139.contigs.RAST.CDS.147 or ERR2221139.contigs.RAST.CDS.585. MetaNetX MNXR30666.
- 5-Methyltetrahydrofolate + L-homocysteine <-> H+ + L-methionine + 5,6,7,8-Tetrahydrofolate in the cytosol. 5-MethyltetrahydrofolateL-homocysteine S-methyltransferase (EC 2.1.1.13), encoded by (ERR2221139.contigs.RAST.CDS.1552 or ERR2221139.contigs.RAST.CDS.2245) or ERR2221139.contigs.RAST.CDS.247. MetaNetX MNXR3495.
- ATP + H2O + L-methionine -> S-Adenosyl-L-methionine + phosphate + Diphosphate in the cytosol. Methionine Adenosyltransferase (EC 2.5.1.6), encoded by ERR2221139.contigs.RAST.CDS.2901. Rhea 21083; KEGG R00177; MetaNetX MNXR101407.
- L-Methionine Sulfoxide + Reduced thioredoxin <-> H2O + L-methionine + Oxidized thioredoxin in the cytosol. L-methionine-S-oxide reductase, reversible (EC 1.8.4.13, 1.8.4.14), encoded by ERR2221139.contigs.RAST.CDS.1874. MetaNetX MNXR83306.
- O-Acetyl-L-serine + Hydrogen sulfide -> Acetate + L-cysteine + H+ in the cytosol. cysteine synthase (EC 2.5.1.47), encoded by ERR2221139.contigs.RAST.CDS.4619 or ERR2221139.contigs.RAST.CDS.26. MetaNetX MNXR30965.
- Hydrogen sulfide + O-Succinyl-L-homoserine -> H+ + L-homocysteine + Succinate in the cytosol. O-succinylhomoserine lyase (H2S), irreversible (EC 4.2.99.9), encoded by ERR2221139.contigs.RAST.CDS.585 or ERR2221139.contigs.RAST.CDS.147. MetaNetX MNXR32404.
- S-Adenosyl-L-homocysteine + H2O <-> Adenine + S-Ribosyl-L-homocysteine in the cytosol. S-adenosylhomocysteine nucleosidase reversible (EC 3.2.2.9), encoded by ERR2221139.contigs.RAST.CDS.1288 and ERR2221139.contigs.RAST.CDS.1288. MetaNetX MNXR579.
- L-cystathionine + H2O -> L-homocysteine + Ammonium + Pyruvate in the cytosol. cystathionine b-lyase (EC 4.4.1.8), encoded by ERR2221139.contigs.RAST.CDS.1619 or ERR2221139.contigs.RAST.CDS.2747. MetaNetX MNXR93712.
- L-homoserine + Succinyl-CoA -> CoA + O-Succinyl-L-homoserine in the cytosol. homoserine O-succinyltransferase (EC 2.3.1.46), encoded by ERR2221139.contigs.RAST.CDS.605. MetaNetX MNXR3051.
- Acetyl-CoA + L-serine -> O-Acetyl-L-serine + CoA in the cytosol. Serine acetyltransferase (EC 2.3.1.30), encoded by ERR2221139.contigs.RAST.CDS.3508 or ERR2221139.contigs.RAST.CDS.2932. MetaNetX MNXR4808.
- L-serine -> Ammonium + Pyruvate in the cytosol. L-Serine Ammonia-Lyase Ec:4.3.1.17, encoded by ERR2221139.contigs.RAST.CDS.1429 and ERR2221139.contigs.RAST.CDS.1429. MetaNetX MNXR84190.

Subsystem: Methionine and cysteine metabolism